Organism: Emticicia agri. Proteins placed by automatic annotation (unreviewed entries).

Sub-pathway: protoheme from protoporphyrin-IX
Step 1 of 1: protoporphyrin ferrochelatase (EC 4.98.1.1); coproporphyrin ferrochelatase (EC 4.99.1.9). Genes: hemH (EWM59_14515, A0A4Q5LYF7)
  heme b + 2 H(+) = protoporphyrin IX + Fe(2+) [RHEA:22584]
  Fe-coproporphyrin III + 2 H(+) = coproporphyrin III + Fe(2+) [RHEA:49572]

Pathway: protoheme biosynthesis (porphyrin-containing compound metabolism) in Emticicia agri.
